Organism: Flavobacterium cellulosilyticum. Proteins placed by automatic annotation (unreviewed entries).

Other members. Genes: E0F76_17385 (A0A4R5C6P3), E0F76_01655 (A0A4V2Z036)

Pathway: L-arabinan degradation (glycan metabolism) in Flavobacterium cellulosilyticum.
